Cytoskeleton organisation > actin and tubulin folding > post-CCT Tubulin folding pathway > TFC tubulin folding cofactors > cofactor (TFC-E)
Coffea canephora, MapMan bin assignment (PLAZA 5.0)

Identifier: 20.3.3.1.5
Parent bin: Cytoskeleton organisation > actin and tubulin folding > post-CCT Tubulin folding pathway > TFC tubulin folding cofactors

Genes assigned to this bin (1):
- Cc10_g08740
